Protein biosynthesis > mRNA quality control > NGD No-Go Decay > DOM34-HBS1 aberrant mRNA detection complex > GTPase component HBS1/SPL33/SKI7
Davidia involucrata, MapMan bin assignment (PLAZA 5.0)

Identifier: 17.3.3.1.2
Parent bin: Protein biosynthesis > mRNA quality control > NGD No-Go Decay > DOM34-HBS1 aberrant mRNA detection complex

Genes assigned to this bin (1):
- Dinv17597
